MapMan bin: Protein modification > phosphorylation > CAMK protein kinase superfamily > SNF1-related SnRK1 kinase complex > regulatory subunit betagamma
Species: Tripterygium wilfordii
Database: MapMan bin assignment (PLAZA 5.0)
Identifier: 18.4.5.1.4
Parent bin: Protein modification > phosphorylation > CAMK protein kinase superfamily > SNF1-related SnRK1 kinase complex

Genes assigned to this bin (5):
TWI09G1206, TWI12G1293, TWI36G1555, TWI53G0864, TWI56G0250
